Vancomycin resistance - Microbulbifer agarilyticus
KEGG pathway maga01502
Organism: Microbulbifer agarilyticus (Prokaryotes > Bacteria > other Gammaproteobacteria > Microbulbifer)
Derived from the reference map by orthology, which does not show that the pathway is active here.
Only part of this genome's gene assignments is listed here.
Class: Human Diseases > Drug resistance: antimicrobial

## Genes
  Mag101_13265: phospho-N-acetylmuramoyl-pentapeptide-transferase [K01000; EC 2.7.8.13]
  Mag101_06115: alanine racemase [K01775; EC 5.1.1.1]
  Mag101_14995: alanine racemase [K01775; EC 5.1.1.1]
  Mag101_03195: D-alanine--D-alanine ligase A [K01921; EC 6.3.2.4]
  Mag101_13270: UDP-N-acetylmuramoylalanyl-D-glutamyl-2,6-diaminopimelate--D-alanyl-D-alanine ligase [K01929; EC 6.3.2.10]
  Mag101_13250: undecaprenyldiphospho-muramoylpentapeptide beta-N-acetylglucosaminyltransferase [K02563; EC 2.4.1.227]
